Organism: Pedobacter frigidisoli. Proteins placed by automatic annotation (unreviewed entries).

Sub-pathway: menaquinol from 1,4-dihydroxy-2-naphthoate
Step 2 of 2: demethylmenaquinone methyltransferase (EC 2.1.1.163). Genes: ubiE (EZ449_14960, A0A4R0P540)
  a 2-demethylmenaquinol + S-adenosyl-L-methionine = a menaquinol + S-adenosyl-L-homocysteine + H(+) [RHEA:42640]

Not placed at a step:
Member: futalosine hydrolase (EC 3.2.2.26). Genes: mqnB (EZ449_05210, A0A4V2MN72)
  futalosine + H2O = dehypoxanthine futalosine + hypoxanthine [RHEA:25904]
Member: aminodeoxyfutalosine synthase (EC 2.5.1.120). Genes: mqnE (EZ449_21570, A0A4R0NHW8)
  3-[(1-carboxyvinyl)-oxy]benzoate + S-adenosyl-L-methionine + H2O = 6-amino-6-deoxyfutalosine + hydrogencarbonate + L-methionine + H(+) [RHEA:33075]
Member: 5,8-dihydroxy-2-naphthoate synthase (EC 4.1.99.29). Genes: mqnD (EZ449_05215, A0A4R0P6X5)
  cyclic dehypoxanthinylfutalosinate = 1,4-dihydroxy-6-naphthoate + dihydroxyacetone [RHEA:33087]
Other members. Genes: EZ449_21580 (A0A4R0NEV2)

Pathway: menaquinone biosynthesis (quinol/quinone metabolism) in Pedobacter frigidisoli.
